Organism: Mixta intestinalis. Proteins placed by automatic annotation (unreviewed entries).

Sub-pathway: L-histidine from 5-phospho-alpha-D-ribose 1-diphosphate
Step 1 of 9: ATP phosphoribosyltransferase (EC 2.4.2.17). Genes: hisG (C7M51_01861, A0A6P1PY94)
  1-(5-phospho-beta-D-ribosyl)-ATP + diphosphate = 5-phospho-alpha-D-ribose 1-diphosphate + ATP [RHEA:18473]
Step 3 of 9: phosphoribosyl-AMP cyclohydrolase (EC 3.5.4.19); phosphoribosyl-ATP diphosphatase (EC 3.6.1.31). Genes: hisI (C7M51_01868, A0A6P1Q0C4)
  1-(5-phospho-beta-D-ribosyl)-5'-AMP + H2O = 1-(5-phospho-beta-D-ribosyl)-5-[(5-phospho-beta-D-ribosylamino)methylideneamino]imidazole-4-carboxamide [RHEA:20049]
  1-(5-phospho-beta-D-ribosyl)-ATP + H2O = 1-(5-phospho-beta-D-ribosyl)-5'-AMP + diphosphate + H(+) [RHEA:22828]
Step 4 of 9: 1-(5-phosphoribosyl)-5-[(5-phosphoribosylamino)methylideneamino]imidazole-4-carboxamide isomerase (EC 5.3.1.16). Genes: hisA (C7M51_01866, A0A6P1Q146)
  1-(5-phospho-beta-D-ribosyl)-5-[(5-phospho-beta-D-ribosylamino)methylideneamino]imidazole-4-carboxamide = 5-[(5-phospho-1-deoxy-D-ribulos-1-ylimino)methylamino]-1-(5-phospho-beta-D-ribosyl)imidazole-4-carboxamide [RHEA:15469]
Step 5 of 9: imidazole glycerol-phosphate synthase (EC 4.3.2.10). Genes: hisF (C7M51_01867, A0A6P1PY97)
  5-[(5-phospho-1-deoxy-D-ribulos-1-ylimino)methylamino]-1-(5-phospho-beta-D-ribosyl)imidazole-4-carboxamide + L-glutamine = D-erythro-1-(imidazol-4-yl)glycerol 3-phosphate + 5-amino-1-(5-phospho-beta-D-ribosyl)imidazole-4-carboxamide + L-glutamate + H(+) [RHEA:24793]
Step 5 of 9: imidazole glycerol-phosphate synthase (EC 4.3.2.10); glutaminase (EC 3.5.1.2). Genes: hisH (C7M51_01865, A0A6P1PZX7)
  5-[(5-phospho-1-deoxy-D-ribulos-1-ylimino)methylamino]-1-(5-phospho-beta-D-ribosyl)imidazole-4-carboxamide + L-glutamine = D-erythro-1-(imidazol-4-yl)glycerol 3-phosphate + 5-amino-1-(5-phospho-beta-D-ribosyl)imidazole-4-carboxamide + L-glutamate + H(+) [RHEA:24793]
  L-glutamine + H2O = L-glutamate + NH4(+) [RHEA:15889]
Step 6 of 9: imidazoleglycerol-phosphate dehydratase (EC 4.2.1.19); histidinol-phosphatase (EC 3.1.3.15). Genes: hisB (C7M51_01864, A0A6P1PYX6)
  D-erythro-1-(imidazol-4-yl)glycerol 3-phosphate = 3-(imidazol-4-yl)-2-oxopropyl phosphate + H2O [RHEA:11040]
  L-histidinol phosphate + H2O = L-histidinol + phosphate [RHEA:14465]
Step 7 of 9: histidinol-phosphate transaminase (EC 2.6.1.9). Genes: hisC (C7M51_01863, A0A6P1PZS9)
  L-histidinol phosphate + 2-oxoglutarate = 3-(imidazol-4-yl)-2-oxopropyl phosphate + L-glutamate [RHEA:23744]
Step 9 of 9: histidinol dehydrogenase (EC 1.1.1.23). Genes: hisD (C7M51_01862, A0A6P1PZG7)
  L-histidinol + 2 NAD(+) + H2O = L-histidine + 2 NADH + 3 H(+) [RHEA:20641]

Pathway: L-histidine biosynthesis (amino-acid biosynthesis) in Mixta intestinalis.
